Organism: Antarcticibacterium flavum. Proteins placed by automatic annotation (unreviewed entries).

Member: N-acetylmuramic acid 6-phosphate etherase (EC 4.2.1.126). Genes: murQ (FHG64_09645, A0A5B7X2X5)
  N-acetyl-D-muramate 6-phosphate + H2O = N-acetyl-D-glucosamine 6-phosphate + (R)-lactate [RHEA:26410]

Pathway: N-acetylmuramate degradation (amino-sugar metabolism) in Antarcticibacterium flavum.
